lupeol biosynthesis

Organism: Kalanchoe laxiflora
Source: KlaxifloraCyc enzyme list, placed on PMN pathways by enzyme name (computationally predicted pathway/genome database)

Steps:
1. (3S)-2,3-epoxy-2,3-dihydrosqualene => lupeol (EC 5.4.99.41; RXN-111)
   enzyme: lupeol synthase, encoded by Kalax.0128s0051, Kalax.1112s0005

Genes (2): Kalax.0128s0051, Kalax.1112s0005

Identifier: PWY-112
Pathway class: Triterpenoid Biosynthesis
Evidence in the reference record: experimental
References: PMID 10930257, 9883589

Summary (from the reference record of this pathway):
General Information: Thousands of nonsteroidal triterpenes have been identified and, in spite of their elusive functions, the ubiquity of these compounds among higher plants implies that they are essential. Lupeol is a pentacyclic triterpene present in plants but not fungi and animals. Lupeol displays anti-inflammatory properties when administered to rats, yet, unlike other non-steroidal anti-inflammatory drugs, had no antinociceptive, anti-pyretic and ulcerogenic actions [PMID 11378285]. Lupeol was also reported to be involved in apoptosis [PMID 14719056]. Key Notes on the Enzymes: Lupeol is synthesized by oxidosqualene cyclases from oxidosqualene. These enzymes catalyze the cyclization, rearrangement and deprotonation of oxidosqualene to simultaneously form a variety of triterpene compounds in varying amounts. The first lupeol synthase identified from Arabidopsis thaliana was thus shown to catalyze the formation of -not only- lupeol but lupan-3β,20-diol, β-amyrin, germanicol, taraxasterol and Ψ-taraxasterol [PMID 10930257].
